Organism: Triticum aestivum. Proteins placed by automatic annotation (unreviewed entries).

Other members. Genes: LOC123136715 (A0A3B6NM11), TraesCS6B02G191300 (A0A3B6PJU6), LOC123144196 (A0A3B6QCY1), LOC123152220 (A0A3B6RF57), LOC123159206 (A0A3B6SDT6), TraesCS7D02G267400 (A0A3B6TED5)

Pathway: biotin biosynthesis (cofactor biosynthesis) in Triticum aestivum.
